Organism: Agrobacterium tumefaciens str. B6. Proteins placed by automatic annotation (unreviewed entries).

Sub-pathway: pyridoxine 5'-phosphate from D-erythrose 4-phosphate
Step 4 of 5: 4-hydroxythreonine-4-phosphate dehydrogenase (EC 1.1.1.262). Genes: pdxA (AGR4A_Cc80138, A0A822V3T7)
  4-(phosphooxy)-L-threonine + NAD(+) = 3-amino-2-oxopropyl phosphate + CO2 + NADH [RHEA:32275]
Step 5 of 5: pyridoxine 5'-phosphate synthase (EC 2.6.99.2). Genes: pdxJ (AGR4A_Cc190326, A0A822UZ66)
  3-amino-2-oxopropyl phosphate + 1-deoxy-D-xylulose 5-phosphate = pyridoxine 5'-phosphate + phosphate + 2 H2O + H(+) [RHEA:15265]

Pathway: pyridoxine 5'-phosphate biosynthesis (cofactor biosynthesis) in Agrobacterium tumefaciens str. B6.
